Il12a
Organism: Mus musculus (translated from human by orthology)
Evidence: text mining, prediction, high-throughput screens or automatic expansion of pathway diagrams; not curated as such by hand
Identifier: P43431
Protein name: Interleukin-12 subunit alpha

Text-mined or predicted regulation:
1. Tp63 (Tumor protein 63) induces transcription of Il12a [ExTRI; PMID 11254706, 11602633, 12517966, 24224652, 8551218]
2. Elf1 (ETS-related transcription factor Elf-1) induces transcription of Il12a [ExTRI; PMID 11602633, 15539151, 16219795]
3. Maf (Transcription factor Maf) induces transcription of Il12a [ExTRI, GEREDB; PMID 12421951, 17892401]
4. Hes5 (Transcription factor HES-5) represses transcription of Il12a [ExTRI; PMID 21402701]
5. Hif1a (Hypoxia-inducible factor 1-alpha) regulates transcription of Il12a [PAZAR, DoRothEA confidence D; PMID 21447827]
6. Hsf2 (Heat shock factor protein 2) induces transcription of Il12a [ExTRI; PMID 16600913]
7. Transcription factors without a cited paper, each regulates transcription of Il12a: Cebpa, E2f1, Esr1, Foxa1, Gata3, Hnf4a, Sox2, Tfap2c [PAZAR, DoRothEA confidence D]; Ctcf [ENCODE-proximal, PAZAR, DoRothEA confidence D]